FMN biosynthesis in Lentilactobacillus kosonis

Class: Cofactor biosynthesis. Proteins placed by automatic annotation (unreviewed entries).

Sub-pathway: FMN from riboflavin (ATP route)
Step 1 of 1: riboflavin kinase (EC 2.7.1.26); FAD synthase (EC 2.7.7.2). Genes: NBRC111893_1255 (A0A401FL52)
  riboflavin + ATP = FMN + ADP + H(+) [RHEA:14357]
  FMN + ATP + H(+) = FAD + diphosphate [RHEA:17237]
